Organism: Mycobacterium shottsii. Proteins placed by automatic annotation (unreviewed entries).

Sub-pathway: (R,R)-butane-2,3-diol from pyruvate
Step 2 of 3: acetolactate decarboxylase (EC 4.1.1.5). Genes: MSHO_21840 (A0A7I7LBP2)
  (2S)-2-acetolactate + H(+) = (R)-acetoin + CO2 [RHEA:21580]

Pathway: (R,R)-butane-2,3-diol biosynthesis (polyol metabolism) in Mycobacterium shottsii.
